A KEGG organism pathway
Organism: Schaalia meyeri (Prokaryotes > Bacteria > Actinomycetota > Schaalia)
Genes are placed on KEGG's reference pathway by orthology. The organism may not use every step.

Reaction sequence 1:
1. L-Glutamate => L-Glutamyl 5-phosphate. ATP + L-Glutamate <=> ADP + L-Glutamyl 5-phosphate (R00239, EC 2.7.2.11). Catalysed by glutamate 5-kinase: ADJ76_02305.
2. L-Glutamyl 5-phosphate => L-Glutamate 5-semialdehyde. L-Glutamate 5-semialdehyde + Orthophosphate + NADP+ <=> L-Glutamyl 5-phosphate + NADPH + H+ (R03313, EC 1.2.1.41). Catalysed by glutamate-5-semialdehyde dehydrogenase: ADJ76_02310.
3. L-Glutamate 5-semialdehyde <=> (S)-1-Pyrroline-5-carboxylate. L-Glutamate 5-semialdehyde <=> (S)-1-Pyrroline-5-carboxylate + H2O (R03314). Non-enzymatic.
4. (S)-1-Pyrroline-5-carboxylate <=> L-Proline. L-Proline + NADP+ <=> (S)-1-Pyrroline-5-carboxylate + NADPH + H+ (R01251, EC 1.5.1.2). Catalysed by pyrroline-5-carboxylate reductase: ADJ76_04375.

Further reactions:
- (S)-1-Pyrroline-5-carboxylate <=> L-Proline. L-Proline + NAD+ <=> (S)-1-Pyrroline-5-carboxylate + NADH + H+ (R01248, EC 1.5.1.2). Catalysed by pyrroline-5-carboxylate reductase: ADJ76_04375.
- L-1-Pyrroline-3-hydroxy-5-carboxylate => Hydroxyproline. Hydroxyproline + NAD+ <=> L-1-Pyrroline-3-hydroxy-5-carboxylate + NADH + H+ (R03291, EC 1.5.1.2). Catalysed by pyrroline-5-carboxylate reductase: ADJ76_04375.
- L-1-Pyrroline-3-hydroxy-5-carboxylate => Hydroxyproline. Hydroxyproline + NADP+ <=> L-1-Pyrroline-3-hydroxy-5-carboxylate + NADPH + H+ (R03293, EC 1.5.1.2). Catalysed by pyrroline-5-carboxylate reductase: ADJ76_04375.
- L-erythro-4-Hydroxyglutamate => (4R)-4-Hydroxy-2-oxoglutarate. L-erythro-4-Hydroxyglutamate + 2-Oxoglutarate <=> (4R)-4-Hydroxy-2-oxoglutarate + L-Glutamate (R05052, EC 2.6.1.1). Catalysed by aspartate aminotransferase: ADJ76_06035.

This pathway is Arginine and proline metabolism - Schaalia meyeri.
KEGG pathway amy00330
Class: Metabolism > Amino acid metabolism

Modules complete in this genome:
- Proline biosynthesis, glutamate => proline (M00015)
